Mismatch repair - Pseudomonas luteola
KEGG pathway plul03430
Organism: Pseudomonas luteola (Prokaryotes > Bacteria > other Gammaproteobacteria > Pseudomonas)
The steps and any description are KEGG's general ones. This genome's genes are matched to them by orthology.
Class: Genetic Information Processing > Replication and repair

DNA mismatch repair (MMR) is a highly conserved biological pathway that plays a key role in maintaining genomic stability. MMR corrects DNA mismatches generated during DNA replication, thereby preventing mutations from becoming permanent in dividing cells. MMR also suppresses homologous recombination and was recently shown to play a role in DNA damage signaling. Defects in MMR are associated with genome-wide instability, predisposition to certain types of cancer including HNPCC, resistance to certain chemotherapeutic agents, and abnormalities in meiosis and sterility in mammalian systems. The Escherichia coli MMR pathway has been extensively studied and is well characterized. In E. coli, the mismatch-activated MutS-MutL-ATP complex licenses MutH to incise the nearest unmethylated GATC sequence. UvrD and an exonuclease generate a gap. This gap is filled by pol III and DNA ligase. The GATC sites are then methylated by Dam. Several human MMR proteins have been identified based on their homology to E. coli MMR proteins. These include human homologs of MutS and MutL. Although E. coli MutS and MutL proteins are homodimers, human MutS and MutL homologs are heterodimers. The role of hemimethylated dGATC sites as a signal for strand discrimination is not conserved from E. coli to human. Human MMR is presumed to be nick-directed in vivo, and is thought to discriminate daughter and template strands using a strand-specific nick.

Genes:
mutS (FOB45_19935): DNA mismatch repair protein MutS [K03555]
mutL (FOB45_22390): DNA mismatch repair endonuclease MutL [K03572]
uvrD (FOB45_25420): DNA helicase II [K03657; EC 5.6.2.4]
sbcB (FOB45_10705): exodeoxyribonuclease I [K01141; EC 3.1.11.1]
FOB45_20230: exodeoxyribonuclease VII large subunit [K03601; EC 3.1.11.6]
xseA (FOB45_01980): exodeoxyribonuclease VII large subunit [K03601; EC 3.1.11.6]
FOB45_01975: exodeoxyribonuclease VII small subunit [K03602; EC 3.1.11.6]
FOB45_22555: exodeoxyribonuclease VII small subunit [K03602; EC 3.1.11.6]
recJ (FOB45_19010): single-stranded-DNA-specific exonuclease RecJ [K07462; EC 3.1.-.-]
ssb (FOB45_23080): single-stranded DNA-binding protein [K03111]
ssb (FOB45_14950): single-stranded DNA-binding protein [K03111]
dnaE (FOB45_20030): DNA polymerase III subunit alpha [K02337; EC 2.7.7.7]
dnaN (FOB45_25260): DNA polymerase III subunit beta [K02338; EC 2.7.7.7]
FOB45_12950: DNA polymerase III subunit gamma/tau [K02343; EC 2.7.7.7]
FOB45_21465: DNA polymerase III subunit delta [K02340; EC 2.7.7.7]
FOB45_18305: DNA polymerase III subunit delta' [K02341; EC 2.7.7.7]
FOB45_11620: 3'-5' exonuclease [K02342; EC 2.7.7.7]
dnaQ (FOB45_12730): DNA polymerase III subunit epsilon [K02342; EC 2.7.7.7]
FOB45_10240: DNA polymerase III subunit chi [K02339; EC 2.7.7.7]
ligA (FOB45_12905): NAD-dependent DNA ligase LigA [K01972; EC 6.5.1.2]
FOB45_27805: DNA adenine methylase [K06223; EC 2.1.1.72]
